MapMan bin: RNA biosynthesis > transcriptional regulation > WRKY transcription factor activity > WRKY-regulatory transcriptional co-factor (VQ)
Species: Lotus japonicus
Database: MapMan bin assignment (PLAZA 5.0)
Identifier: 15.5.22.2
Parent bin: RNA biosynthesis > transcriptional regulation > WRKY transcription factor activity

Genes assigned to this bin (7):
- Lj1g0023926
- Lj2g0016669
- Lj1g0010802
- Lj4g0004157
- Lj3g0011515
- Lj6g0003475
- Lj3g0003954
